Organism: Cystobacter fuscus DSM 2262. Proteins placed by automatic annotation (unreviewed entries).

Sub-pathway: L-cysteine from L-serine
Step 2 of 2: cysteine synthase (EC 2.5.1.47). Genes: D187_003316 (S9QC71)
  O-acetyl-L-serine + hydrogen sulfide = L-cysteine + acetate [RHEA:14829]

Not placed at a step:
Other members. Genes: D187_003317 (S9P388)

Pathway: L-cysteine biosynthesis (amino-acid biosynthesis) in Cystobacter fuscus DSM 2262.
